Target: Alg14
Organism: Rattus norvegicus (translated from human by orthology)
Identifier: Q6AY85
Protein name: UDP-N-acetylglucosamine transferase subunit ALG14

Regulation collected from pathway and interaction resources:
A0A0G2JSI8 regulates transcription of Alg14 [HTRIdb; PMID 20610535]
Foxp3 regulates transcription of Alg14 [HTRIdb; PMID 20554955]